Cell cycle organisation > cell cycle control > regulation > MuvB/DREAM regulatory complexes > component ALY
Utricularia gibba, MapMan bin assignment (PLAZA 5.0)

Identifier: 13.1.2.1.1
Parent bin: Cell cycle organisation > cell cycle control > regulation > MuvB/DREAM regulatory complexes

Genes assigned to this bin (2):
- unitig_37.g12390
- unitig_46.g18686
